Lipoprotein biosynthesis (signal peptide cleavage) in Roseovarius marisflavi

Class: Protein modification. Proteins placed by automatic annotation (unreviewed entries).

Other members. Genes: lspA (SAMN05444414_11650, A0A1M7B4F2)
